Organism: Paraconexibacter algicola. Proteins placed by automatic annotation (unreviewed entries).

Member: phosphate acyltransferase (EC 2.3.1.274). Genes: plsX (C7Y72_17260, A0A2T4UD32)
  a fatty acyl-[ACP] + phosphate = an acyl phosphate + holo-[ACP] [RHEA:42292]
Other members. Genes: pgsA (C7Y72_11010, A0A2T4UNL2)

Pathway: phospholipid metabolism (lipid metabolism) in Paraconexibacter algicola.
